Sulfur metabolism - Aythya fuligula (tufted duck)
KEGG pathway aful00920
Organism: Aythya fuligula (tufted duck) (Eukaryotes > Animals > Birds > Anseriformes)
Genes are placed on KEGG's reference pathway by orthology. The organism may not use every step.
Class: Metabolism > Energy metabolism

Sulfur is an essential element for life and the metabolism of organic sulfur compounds plays an important role in the global sulfur cycle. Sulfur occurs in various oxidation states ranging from +6 in sulfate to -2 in sulfide (H2S). Sulfate reduction can occur in both an energy consuming assimilatory pathway and an energy producing dissimilatory pathway. The assimilatory pathway, which is found in a wide range of organisms, produces reduced sulfur compounds for the biosynthesis of S-containing amino acids and does not lead to direct excretion of sulfide. In the dissimilatory pathway, which is restricted to obligatory anaerobic bacterial and archaeal lineages, sulfate (or sulfur) is the terminal electron acceptor of the respiratory chain producing large quantities of inorganic sulfide. Both pathways start from the activation of sulfate by reaction with ATP to form adenylyl sulfate (APS). In the assimilatory pathway APS is converted to 3'-phosphoadenylyl sulfate (PAPS) and then reduced to sulfite, and sulfite is further reduced to sulfide by the assimilatory sulfite reductase. In the dissimilatory pathway APS is directly reduced to sulfite, and sulfite is further reduced to sulfide by the dissimilatory sulfite reductase. The capacity for oxidation of sulfur is quite widespread among bacteria and archaea, comprising phototrophs and chemolithoautotrophs. The SOX (sulfur-oxidation) system is a well-known sulfur oxidation pathway and is found in both photosynthetic and non-photosynthetic sulfur-oxidizing bacteria. Green sulfur bacteria and purple sulfur bacteria carry out anoxygenic photosynthesis with reduced sulfur compounds such as sulfide and elemental sulfur, as well as thiosulfate (in some species with the SOX system), as the electron donor for photoautotrophic growth. In some chemolithoautotrophic sulfur oxidizers (such as Thiobacillus denitrificans), it has been suggested that dissimilatory sulfur reduction enzymes operate in the reverse direction, forming a sulfur oxidation pathway from sulfite to APS and then to sulfate.

Reactions:
* Sulfate <=> Adenylyl sulfate. ATP + Sulfate <=> Diphosphate + Adenylyl sulfate (R00529, EC 2.7.7.4). Catalysed by 3'-phosphoadenosine 5'-phosphosulfate synthase: PAPSS1 (116488492), PAPSS2 (116491189).
* Adenylyl sulfate => 3'-Phosphoadenylyl sulfate. ATP + Adenylyl sulfate <=> ADP + 3'-Phosphoadenylyl sulfate (R00509, EC 2.7.1.25). Catalysed by 3'-phosphoadenosine 5'-phosphosulfate synthase: PAPSS1, PAPSS2.
* 3'-Phosphoadenylyl sulfate => Adenylyl sulfate. 3'-Phosphoadenylyl sulfate + H2O <=> Adenylyl sulfate + Orthophosphate (R00508, EC 3.1.3.7). Catalysed by 3'(2'), 5'-bisphosphate nucleotidase: BPNT1 (116487736); Golgi-resident PAP phosphatase: BPNT2 (116485876).
* Sulfite => Sulfate. Sulfite + Oxygen + H2O <=> Sulfate + Hydrogen peroxide (R00533, EC 1.8.3.1). Catalysed by sulfite oxidase: SUOX (116499863).
* Hydrogen sulfide => S-Sulfanylglutathione. Hydrogen sulfide + Glutathione + Quinone <=> S-Sulfanylglutathione + Hydroquinone (R11929, EC 1.8.5.8). Catalysed by eukaryotic sulfide quinone oxidoreductase: SQOR (116493434).
* Methanethiol => Hydrogen sulfide. Methanethiol + Oxygen + H2O <=> Hydrogen sulfide + Formaldehyde + Hydrogen peroxide (R01851, EC 1.8.3.4). Catalysed by methanethiol oxidase: 116499591, 116499592, 116499704, 116499725.
* Thiosulfate => Sulfite. Thiosulfate + Cyanide ion <=> Sulfite + Thiocyanate (R01931, EC 2.8.1.1). Catalysed by thiosulfate/3-mercaptopyruvate sulfurtransferase: MPST (116502004), TST (116494528).

Compounds on the reference map, across all species:
Acetate; Succinate; 3'-Phosphoadenylyl sulfate; Adenosine 3',5'-bisphosphate; Sulfate; L-Serine; Acetaldehyde; Sulfur; Sulfite; L-Cysteine; L-Homocysteine; Adenylyl sulfate; Taurine; L-Homoserine; Hydrogen sulfide; Thiosulfate; Methanethiol; Dimethyl sulfide; O-Acetyl-L-serine; O-Succinyl-L-homoserine; Trithionate; Tetrathionate; 2-(Methylthio)ethanesulfonate; S,S-Dimethyl-beta-propiothetin; 3-(Methylthio)propanoate; Dimethyl sulfone; Dimethyl sulfoxide; Methanesulfonic acid; Alkanesulfonate; S-Sulfanylglutathione; Polysulfide; 3-(Methylthio)propanoyl-CoA; 3-(Methylthio)acryloyl-CoA; Protein-trisulfide

Related pathways:
* Glycine, serine and threonine metabolism; Cysteine and methionine metabolism
